Glycosylphosphatidylinositol-anchor biosynthesis in Eimeria praecox

Class: Glycolipid biosynthesis. Proteins placed by automatic annotation (unreviewed entries).

Other members. Genes: EPH_0004460 (U6G0M0), EPH_0011800 (U6G6D7), EPH_0023330 (U6H3M2), EPH_0074290 (U6H5A9), EPH_0013700 (U6H7D7)
